Organism: Breznakibacter xylanolyticus. Proteins placed by automatic annotation (unreviewed entries).

Sub-pathway: IMP from hypoxanthine
Step 1 of 1: hypoxanthine phosphoribosyltransferase (EC 2.4.2.8). Genes: LX69_00949 (A0A2W7NHF1)
  GMP + diphosphate = guanine + 5-phospho-alpha-D-ribose 1-diphosphate [RHEA:25424]
  IMP + diphosphate = hypoxanthine + 5-phospho-alpha-D-ribose 1-diphosphate [RHEA:17973]

Pathway: IMP biosynthesis via salvage pathway (purine metabolism) in Breznakibacter xylanolyticus.
